UMP biosynthesis via de novo pathway in Paenibacillus paeoniae

Class: Pyrimidine metabolism. Proteins placed by automatic annotation (unreviewed entries).

Sub-pathway: (S)-dihydroorotate from bicarbonate
Step 1 of 3: carbamoyl-phosphate synthase (glutamine-hydrolyzing) (EC 6.3.5.5); glutaminase (EC 3.5.1.2). Genes: carA (DX130_04270, A0A371PJF4)
  hydrogencarbonate + L-glutamine + 2 ATP + H2O = carbamoyl phosphate + L-glutamate + 2 ADP + phosphate + 2 H(+) [RHEA:18633]
  L-glutamine + H2O = L-glutamate + NH4(+) [RHEA:15889]
Step 1 of 3: carbamoyl-phosphate synthase (glutamine-hydrolyzing) (EC 6.3.5.5); carbamoyl-phosphate synthase (ammonia) (EC 6.3.4.16). Genes: carB (DX130_04275, A0A371PJC7)
  hydrogencarbonate + L-glutamine + 2 ATP + H2O = carbamoyl phosphate + L-glutamate + 2 ADP + phosphate + 2 H(+) [RHEA:18633]
  hydrogencarbonate + NH4(+) + 2 ATP = carbamoyl phosphate + 2 ADP + phosphate + 2 H(+) [RHEA:18029]
Step 2 of 3: aspartate carbamoyltransferase (EC 2.1.3.2). Genes: pyrB (DX130_04260, A0A371PJ84)
  carbamoyl phosphate + L-aspartate = N-carbamoyl-L-aspartate + phosphate + H(+) [RHEA:20013]
Step 3 of 3: dihydroorotase (EC 3.5.2.3). Genes: pyrC (DX130_04265, A0A371PJ89)
  (S)-dihydroorotate + H2O = N-carbamoyl-L-aspartate + H(+) [RHEA:24296]

Sub-pathway: orotate from (S)-dihydroorotate (quinone route)
Step 1 of 1: dihydroorotate dehydrogenase (quinone) (EC 1.3.5.2); dihydroorotate dehydrogenase (NAD(+)) (EC 1.3.1.14). Genes: pyrD (DX130_10805, A0A371PMR1)
  (S)-dihydroorotate + a quinone = orotate + a quinol [RHEA:30187]
  (S)-dihydroorotate + NAD(+) = orotate + NADH + H(+) [RHEA:13513]

Sub-pathway: UMP from orotate
Step 1 of 2: orotate phosphoribosyltransferase (EC 2.4.2.10). Genes: pyrE (DX130_04285, A0A371PK15), pyrE (DX130_08410, A0A371PLD6)
  orotidine 5'-phosphate + diphosphate = orotate + 5-phospho-alpha-D-ribose 1-diphosphate [RHEA:10380]
Step 2 of 2: orotidine-5'-phosphate decarboxylase (EC 4.1.1.23). Genes: pyrF (DX130_04280, A0A371PNQ7)
  orotidine 5'-phosphate + H(+) = UMP + CO2 [RHEA:11596]
